# Starch and sucrose metabolism - Staphylococcus ratti
KEGG pathway srai00500
Organism: Staphylococcus ratti (Prokaryotes > Bacteria > Bacilli > Staphylococcus)
The steps and any description are KEGG's general ones. This genome's genes are matched to them by orthology.
Class: Metabolism > Carbohydrate metabolism

Reactions
- D-Glucose 1-phosphate => UDP-glucose. UTP + D-Glucose 1-phosphate <=> Diphosphate + UDP-glucose (R00289, EC 2.7.7.9). Catalysed by UTP--glucose-1-phosphate uridylyltransferase: galU (LN051_01995).
- D-Glucose 1-phosphate <=> D-Glucose 6-phosphate (R08639, EC 5.4.2.2). Catalysed by phosphoglucomutase: LN051_07975.
- D-Glucose => D-Glucose 6-phosphate. ATP + D-Glucose <=> ADP + D-Glucose 6-phosphate (R00299, EC 2.7.1.2). Catalysed by glucokinase: LN051_05725.
- D-Glucose 6-phosphate <=> D-Fructose 6-phosphate (R00771, EC 5.3.1.9). Catalysed by glucose-6-phosphate isomerase: LN051_08420.
- alpha,alpha'-Trehalose 6-phosphate => D-Glucose + D-Glucose 6-phosphate. H2O + alpha,alpha'-Trehalose 6-phosphate <=> D-Glucose + D-Glucose 6-phosphate (R00837, EC 3.2.1.93). Catalysed by trehalose-6-phosphate hydrolase: LN051_10710.
- alpha,alpha-Trehalose => alpha,alpha'-Trehalose 6-phosphate. alpha,alpha-Trehalose + Protein N(pi)-phospho-L-histidine <=> alpha,alpha'-Trehalose 6-phosphate + Protein histidine (R02780, EC 2.7.1.201). Catalysed by sugar PTS system EIIA component: LN051_06240; trehalose PTS system EIIBC or EIIBCA component: treP (LN051_10715).
- 6-Phospho-beta-D-glucosyl-(1,4)-D-glucose => D-Glucose 6-phosphate + D-Glucose. 6-Phospho-beta-D-glucosyl-(1,4)-D-glucose + H2O <=> D-Glucose + D-Glucose 6-phosphate (R00839, EC 3.2.1.86). Catalysed by 6-phospho-beta-glucosidase: LN051_00350.
- Maltose => Maltose 6'-phosphate. Protein N(pi)-phospho-L-histidine + Maltose <=> Protein histidine + Maltose 6'-phosphate (R04111, EC 2.7.1.208). Catalysed by sugar PTS system EIIA component: LN051_06240; maltose/glucose PTS system EIICB component: ptsG (LN051_10100).
- Sucrose => D-Glucose + D-Fructose. Sucrose + H2O <=> D-Fructose + D-Glucose (R00801, EC 3.2.1.26). Catalysed by beta-fructofuranosidase: LN051_03580.
- D-Fructose => D-Fructose 6-phosphate. ATP + D-Fructose <=> ADP + D-Fructose 6-phosphate (R00760, EC 2.7.1.4). Catalysed by fructokinase: LN051_06560.
- Sucrose => Sucrose 6-phosphate. Sucrose + Protein N(pi)-phospho-L-histidine <=> Sucrose 6-phosphate + Protein histidine (R00811, EC 2.7.1.211). Catalysed by sucrose PTS system EIIBCA or EIIBC component: LN051_02310, LN051_06555.
- Sucrose 6-phosphate => D-Fructose + D-Glucose 6-phosphate. Sucrose 6-phosphate + H2O <=> D-Fructose + D-Glucose 6-phosphate (R03921, EC 3.2.1.26). Catalysed by beta-fructofuranosidase: LN051_03580.
